Organism: Quercus lobata
Source: MapMan bin assignment (PLAZA 5.0)

Genes assigned to this bin (1):
- QL02p076968

MapMan bin: Protein modification > phosphorylation > TKL protein kinase superfamily > URK kinase families > protein kinase (URK-2)
Identifier: 18.4.1.29.2
Parent bin: Protein modification > phosphorylation > TKL protein kinase superfamily > URK kinase families
